MapMan bin: Protein modification > phosphorylation > TKL protein kinase superfamily
Species: Brassica rapa
Database: MapMan bin assignment (PLAZA 5.0)
Identifier: 18.4.1
Parent bin: Protein modification > phosphorylation
Child terms with annotated genes: Protein modification > phosphorylation > TKL protein kinase superfamily > protein kinase (LRR-I) (8); Protein modification > phosphorylation > TKL protein kinase superfamily > LRR-X protein kinase families (25); Protein modification > phosphorylation > TKL protein kinase superfamily > protein kinase (LRR-XI) (37); Protein modification > phosphorylation > TKL protein kinase superfamily > protein kinase (LRR-XII) (20); Protein modification > phosphorylation > TKL protein kinase superfamily > LRR-XIII protein kinase families (9); Protein modification > phosphorylation > TKL protein kinase superfamily > protein kinase (LRR-XIV) (3); Protein modification > phosphorylation > TKL protein kinase superfamily > protein kinase (LRR-XV) (5); Protein modification > phosphorylation > TKL protein kinase superfamily > protein kinase (CrlRLK1) (27); Protein modification > phosphorylation > TKL protein kinase superfamily > protein kinase (DUF26) (51); Protein modification > phosphorylation > TKL protein kinase superfamily > protein kinase (Extensin) (6); Protein modification > phosphorylation > TKL protein kinase superfamily > protein kinase (L-lectin) (71); Protein modification > phosphorylation > TKL protein kinase superfamily > protein kinase (LRR-II) (18); Protein modification > phosphorylation > TKL protein kinase superfamily > protein kinase (LRK10-1-like) (11); Protein modification > phosphorylation > TKL protein kinase superfamily > protein kinase (LysM) (8); Protein modification > phosphorylation > TKL protein kinase superfamily > protein kinase (PERK) (22); Protein modification > phosphorylation > TKL protein kinase superfamily > protein kinase (RKF3) (2); Protein modification > phosphorylation > TKL protein kinase superfamily > G-Lectin protein kinase families (41); Protein modification > phosphorylation > TKL protein kinase superfamily > protein kinase (WAK/WAKL) (29); Protein modification > phosphorylation > TKL protein kinase superfamily > protein kinase (Crinkly-like) (5); Protein modification > phosphorylation > TKL protein kinase superfamily > protein kinase (C-Lectin) (1); Protein modification > phosphorylation > TKL protein kinase superfamily > protein kinase (Thaumatin) (5); Protein modification > phosphorylation > TKL protein kinase superfamily > URK kinase families (3); Protein modification > phosphorylation > TKL protein kinase superfamily > protein kinase (LRR-III) (61); Protein modification > phosphorylation > TKL protein kinase superfamily > protein kinase (MAP3K-RAF) (71); Protein modification > phosphorylation > TKL protein kinase superfamily > MLK protein kinase families (8); Protein modification > phosphorylation > TKL protein kinase superfamily > protein kinase (PERK-related) (6); Protein modification > phosphorylation > TKL protein kinase superfamily > receptor-like protein kinase (RLCK-II) (1); Protein modification > phosphorylation > TKL protein kinase superfamily > receptor-like protein kinase (RLCK-IV) (3); Protein modification > phosphorylation > TKL protein kinase superfamily > receptor-like protein kinase (RLCK-V) (16); Protein modification > phosphorylation > TKL protein kinase superfamily > receptor-like protein kinase (RLCK-VI) (23); Protein modification > phosphorylation > TKL protein kinase superfamily > RLCK-VII receptor-like protein kinase families (87); Protein modification > phosphorylation > TKL protein kinase superfamily > RLCK-VIII receptor-like protein kinase families (19); Protein modification > phosphorylation > TKL protein kinase superfamily > RLCK-IX receptor-like protein kinase families (46); Protein modification > phosphorylation > TKL protein kinase superfamily > protein kinase (LRR-IV) (4); Protein modification > phosphorylation > TKL protein kinase superfamily > receptor-like protein kinase (RLCK-X) (5); Protein modification > phosphorylation > TKL protein kinase superfamily > receptor-like protein kinase (RLCK-XI) (4); Protein modification > phosphorylation > TKL protein kinase superfamily > receptor-like protein kinase (RLCK-XII) (21); Protein modification > phosphorylation > TKL protein kinase superfamily > receptor-like protein kinase (RLCK-XIII) (2); Protein modification > phosphorylation > TKL protein kinase superfamily > receptor-like protein kinase (RLCK-XV) (4); Protein modification > phosphorylation > TKL protein kinase superfamily > protein kinase (LRR-V) (12); Protein modification > phosphorylation > TKL protein kinase superfamily > LRR-VI protein kinase families (17); Protein modification > phosphorylation > TKL protein kinase superfamily > protein kinase (LRR-VII) (9); Protein modification > phosphorylation > TKL protein kinase superfamily > LRR-VIII protein kinase families (37); Protein modification > phosphorylation > TKL protein kinase superfamily > protein kinase (LRR-IX) (10)

Protein modification > phosphorylation > TKL protein kinase superfamily > protein kinase (LRR-I) (8):
BraA03t10747Z, BraA03t11285Z, BraA03t13374Z, BraA05t19845Z, BraA06t26808Z, BraA07t31054Z, BraA10t43281Z, BraA10t44397Z

Protein modification > phosphorylation > TKL protein kinase superfamily > LRR-X protein kinase families (25):
BraA01t00044Z, BraA02t06137Z, BraA02t06840Z, BraA02t06966Z, BraA02t08286Z, BraA02t08593Z, BraA02t08728Z, BraA04t18583Z, BraA04t18637Z, BraA05t19249Z, BraA05t22421Z, BraA06t26835Z, BraA06t26972Z, BraA06t27251Z, BraA06t27265Z, BraA06t27722Z, BraA07t31215Z, BraA07t31407Z, BraA07t31561Z, BraA08t32100Z, BraA08t32843Z, BraA08t34315Z, BraA09t39557Z, BraA10t43220Z, BraA10t44952Z

Protein modification > phosphorylation > TKL protein kinase superfamily > protein kinase (LRR-XI) (37):
BraA01t01139Z BraA06t27573Z BraA07t31668Z BraA10t43420Z BraA08t33459Z BraA04t18050Z BraA03t14316Z BraSC37t46127Z BraA09t36107Z BraA06t26186Z BraA10t44988Z BraA06t24475Z BraA02t07891Z BraA07t28630Z BraA09t40364Z BraA09t36564Z BraA06t24513Z BraA07t28910Z BraA08t35416Z BraA01t01131Z BraA08t35337Z BraA03t11920Z BraA09t41868Z BraA01t03582Z BraA09t39271Z
BraA07t31394Z BraA01t01735Z BraA01t00887Z BraA01t00873Z BraA06t23881Z BraA05t21284Z BraA03t13835Z BraA07t30669Z BraA03t13863Z BraA07t30636Z BraA02t07384Z BraA08t34501Z

Protein modification > phosphorylation > TKL protein kinase superfamily > protein kinase (LRR-XII) (20):
BraA01t01162Z BraA02t07912Z BraA03t10926Z BraA03t12033Z BraA03t14325Z BraA04t17726Z BraA05t20227Z BraA05t20586Z BraA05t21219Z BraA05t21859Z BraA06t25088Z BraA06t25117Z BraA08t32276Z BraA09t37529Z BraA09t37738Z BraA09t37828Z BraA09t39947Z BraA09t41045Z BraA10t42975Z BraA10t44028Z

Protein modification > phosphorylation > TKL protein kinase superfamily > LRR-XIII protein kinase families (9):
- BraA06t25895Z
- BraA09t40932Z
- BraA06t25840Z
- BraA04t18205Z
- BraA03t11213Z
- BraA09t36433Z
- BraA05t19948Z
- BraA10t44941Z
- BraA07t31888Z

Protein modification > phosphorylation > TKL protein kinase superfamily > protein kinase (LRR-XIV) (3):
BraA07t28249Z, BraA03t13703Z, BraA06t27726Z

Protein modification > phosphorylation > TKL protein kinase superfamily > protein kinase (LRR-XV) (5):
BraA02t08919Z, BraA02t06638Z, BraA01t04626Z, BraA03t12448Z, BraA06t26571Z

Protein modification > phosphorylation > TKL protein kinase superfamily > protein kinase (CrlRLK1) (27):
- BraA01t00030Z
- BraA01t02245Z
- BraA01t02563Z
- BraA02t08812Z
- BraA03t10757Z
- BraA03t11441Z
- BraA03t13941Z
- BraA04t16849Z
- BraA04t16850Z
- BraA04t17110Z
- BraA04t17258Z
- BraA04t17403Z
- BraA06t25177Z
- BraA06t26406Z
- BraA06t26592Z
- BraA06t26719Z
- BraA06t27736Z
- BraA07t29692Z
- BraA08t34334Z
- BraA09t36378Z
- BraA09t39108Z
- BraA09t39928Z
- BraA09t39951Z
- BraA09t41093Z
- BraA09t41681Z
- BraA10t43258Z
- BraA10t43775Z

Protein modification > phosphorylation > TKL protein kinase superfamily > protein kinase (DUF26) (51):
- BraA01t00871Z
- BraA01t01215Z
- BraA01t01295Z
- BraA01t01364Z
- BraA01t01366Z
- BraA01t01367Z
- BraA01t01386Z
- BraA01t01387Z
- BraA01t01388Z
- BraA01t01389Z
- BraA01t01391Z
- BraA01t01394Z
- BraA01t01395Z
- BraA01t01397Z
- BraA02t06716Z
- BraA02t07424Z
- BraA02t07523Z
- BraA02t07526Z
- BraA02t08086Z
- BraA03t12133Z
- BraA03t12134Z
- BraA03t12190Z
- BraA03t12192Z
- BraA03t12195Z
- BraA03t12196Z
- BraA03t12197Z
- BraA03t13573Z
- BraA03t14090Z
- BraA03t14348Z
- BraA03t14481Z
- BraA03t14482Z
- BraA04t16559Z
- BraA06t24639Z
- BraA06t27757Z
- BraA07t29725Z
- BraA07t31258Z
- BraA07t31259Z
- BraA08t32963Z
- BraA08t33574Z
- BraA08t33583Z
- BraA09t37746Z
- BraA09t38194Z
- BraA09t38195Z
- BraA09t38203Z
- BraA09t38240Z
- BraA09t38331Z
- BraA09t38332Z
- BraA09t38333Z
- BraA09t38337Z
- BraA09t38338Z
- BraA09t38835Z

Protein modification > phosphorylation > TKL protein kinase superfamily > protein kinase (Extensin) (6):
- BraA09t40565Z
- BraA10t43509Z
- BraA09t36923Z
- BraA09t41281Z
- BraA07t27833Z
- BraA03t12312Z

Protein modification > phosphorylation > TKL protein kinase superfamily > protein kinase (L-lectin) (71):
- BraA01t02521Z
- BraA01t03918Z
- BraA01t04328Z
- BraA02t04682Z
- BraA02t04757Z
- BraA02t05737Z
- BraA02t05816Z
- BraA02t06135Z
- BraA02t06692Z
- BraA02t07458Z
- BraA02t07775Z
- BraA03t09415Z
- BraA03t09417Z
- BraA03t09484Z
- BraA03t09804Z
- BraA03t10436Z
- BraA03t10437Z
- BraA03t10637Z
- BraA03t11322Z
- BraA03t11650Z
- BraA03t12283Z
- BraA03t12284Z
- BraA04t15935Z
- BraA04t16153Z
- BraA04t16321Z
- BraA04t18759Z
- BraA05t19379Z
- BraA05t19792Z
- BraA05t20420Z
- BraA05t20521Z
- BraA05t22232Z
- BraA06t23349Z
- BraA06t23350Z
- BraA06t23351Z
- BraA06t25226Z
- BraA06t25227Z
- BraA06t25228Z
- BraA06t25230Z
- BraA06t25629Z
- BraA06t26168Z
- BraA06t27069Z
- BraA07t29929Z
- BraA07t30122Z
- BraA07t31225Z
- BraA07t31227Z
- BraA08t33937Z
- BraA08t33970Z
- BraA08t35473Z
- BraA09t35839Z
- BraA09t38154Z
- BraA09t38158Z
- BraA09t38333Z
- BraA09t40140Z
- BraA09t40956Z
- BraA09t41506Z
- BraA09t41765Z
- BraA09t41977Z
- BraA10t43398Z
- BraA10t43711Z
- BraA10t43823Z
- BraA10t43825Z
- BraA10t43826Z
- BraA10t43827Z
- BraA10t43828Z
- BraA10t43830Z
- BraA10t43831Z
- BraA10t43832Z
- BraA10t43834Z
- BraA10t43835Z
- BraA10t44092Z
- BraA10t45005Z

Protein modification > phosphorylation > TKL protein kinase superfamily > protein kinase (LRR-II) (18):
- BraA10t44376Z
- BraA06t27187Z
- BraA06t27501Z
- BraA04t17448Z
- BraA01t03090Z
- BraA03t10079Z
- BraA03t13641Z
- BraA07t28385Z
- BraA07t31363Z
- BraA02t05026Z
- BraA01t00468Z
- BraA03t15050Z
- BraA08t33713Z
- BraA03t15238Z
- BraA04t17442Z
- BraA06t25980Z
- BraA07t30692Z
- BraA06t26138Z

Protein modification > phosphorylation > TKL protein kinase superfamily > protein kinase (LRK10-1-like) (11):
- BraA09t39426Z
- BraA07t30994Z
- BraA07t30997Z
- BraA07t30763Z
- BraA04t16783Z
- BraA09t38368Z
- BraA04t17175Z
- BraA07t30996Z
- BraA06t24568Z
- BraA09t41367Z
- BraA07t29035Z

Protein modification > phosphorylation > TKL protein kinase superfamily > protein kinase (LysM) (8):
- BraA06t23428Z
- BraA08t32289Z
- BraSC76t46610Z
- BraA09t40457Z
- BraA04t18086Z
- BraA04t17430Z
- BraA05t21597Z
- BraA07t29989Z

Protein modification > phosphorylation > TKL protein kinase superfamily > protein kinase (PERK) (22):
- BraA01t00388Z
- BraA01t00534Z
- BraA01t03218Z
- BraA01t03646Z
- BraA01t03741Z
- BraA02t06711Z
- BraA03t13243Z
- BraA04t16814Z
- BraA05t21921Z
- BraA06t23601Z
- BraA06t23948Z
- BraA07t28017Z
- BraA07t28568Z
- BraA07t30815Z
- BraA07t31103Z
- BraA08t32268Z
- BraA08t33647Z
- BraA08t34746Z
- BraA08t35301Z
- BraA09t36835Z
- BraA09t39474Z
- BraA09t39606Z

Protein modification > phosphorylation > TKL protein kinase superfamily > protein kinase (RKF3) (2):
BraA03t11258Z BraA09t41813Z

Protein modification > phosphorylation > TKL protein kinase superfamily > G-Lectin protein kinase families (41):
- BraA01t00570Z
- BraA01t01213Z
- BraA01t01796Z
- BraA01t01797Z
- BraA01t02772Z
- BraA01t02800Z
- BraA01t03158Z
- BraA01t03170Z
- BraA02t05552Z
- BraA02t08676Z
- BraA03t10295Z
- BraA03t11228Z
- BraA03t11583Z
- BraA03t12065Z
- BraA03t14787Z
- BraA03t15177Z
- BraA04t17564Z
- BraA04t18448Z
- BraA04t18525Z
- BraA04t18646Z
- BraA06t23437Z
- BraA06t23995Z
- BraA06t23997Z
- BraA06t26413Z
- BraA06t27485Z
- BraA07t30925Z
- BraA07t30927Z
- BraA07t30980Z
- BraA08t32847Z
- BraA08t33782Z
- BraA08t35267Z
- BraA08t35272Z
- BraA09t35704Z
- BraA09t36867Z
- BraA09t37315Z
- BraA09t37569Z
- BraA09t37813Z
- BraA09t38761Z
- BraA09t40962Z
- BraA09t41681Z
- BraA10t43216Z

Protein modification > phosphorylation > TKL protein kinase superfamily > protein kinase (WAK/WAKL) (29):
BraA01t00661Z, BraA01t00663Z, BraA02t07129Z, BraA03t12440Z, BraA04t17409Z, BraA05t20470Z, BraA06t24666Z, BraA06t24826Z, BraA06t24827Z, BraA06t24828Z, BraA06t25091Z, BraA07t29262Z, BraA07t29441Z, BraA07t30344Z, BraA07t31976Z, BraA08t34772Z, BraA08t34833Z, BraA08t34834Z, BraA08t34837Z, BraA08t34915Z, BraA08t35061Z, BraA08t35566Z, BraA08t35567Z, BraA09t40143Z, BraA09t41082Z,
BraA09t41317Z, BraA09t41475Z, BraA09t41476Z, BraA10t45382Z

Protein modification > phosphorylation > TKL protein kinase superfamily > protein kinase (Crinkly-like) (5):
BraA03t11425Z BraA09t36063Z BraA09t40606Z BraA05t22715Z BraA09t40345Z

Protein modification > phosphorylation > TKL protein kinase superfamily > protein kinase (C-Lectin) (1):
BraA08t32266Z

Protein modification > phosphorylation > TKL protein kinase superfamily > protein kinase (Thaumatin) (5):
BraA04t18747Z BraA01t00967Z BraA10t44405Z BraA06t23437Z BraA03t14198Z

Protein modification > phosphorylation > TKL protein kinase superfamily > URK kinase families (3):
BraA03t11791Z, BraA05t21868Z, BraA06t23579Z

Protein modification > phosphorylation > TKL protein kinase superfamily > protein kinase (LRR-III) (61):
- BraA07t28415Z
- BraA03t13315Z
- BraA09t37135Z
- BraA01t04612Z
- BraA01t00163Z
- BraA03t11057Z
- BraA04t17398Z
- BraA04t17978Z
- BraA07t29504Z
- BraA07t29402Z
- BraA10t45147Z
- BraA05t22028Z
- BraA03t09781Z
- BraA06t23965Z
- BraA08t32966Z
- BraA08t33518Z
- BraA07t29943Z
- BraA07t29392Z
- BraA03t13519Z
- BraA09t36715Z
- BraA07t30991Z
- BraA02t06850Z
- BraA05t20911Z
- BraA02t05856Z
- BraA01t01179Z
- BraA09t40519Z
- BraA02t06562Z
- BraA03t14540Z
- BraA04t18666Z
- BraA03t13844Z
- BraA10t44978Z
- BraA01t03551Z
- BraA06t27679Z
- BraA07t31030Z
- BraA08t32342Z
- BraA03t10543Z
- BraA03t10814Z
- BraA06t25414Z
- BraA03t09691Z
- BraA01t03074Z
- BraA01t00653Z
- BraA09t39419Z
- BraA01t00411Z
- BraA06t23279Z
- BraA02t05334Z
- BraA10t44011Z
- BraA04t17622Z
- BraA09t36310Z
- BraA01t03718Z
- BraA01t02337Z
- BraA01t02239Z
- BraA08t32498Z
- BraA02t05588Z
- BraA10t44799Z
- BraA04t16122Z
- BraA03t11270Z
- BraA01t01446Z
- BraA06t25351Z
- BraA10t44324Z
- BraA06t27330Z
- BraA07t30659Z

Protein modification > phosphorylation > TKL protein kinase superfamily > protein kinase (MAP3K-RAF) (71):
- BraA09t36954Z
- BraA09t40573Z
- BraA09t41921Z
- BraA09t40913Z
- BraA07t30129Z
- BraA03t11974Z
- BraA09t36629Z
- BraA06t26304Z
- BraA05t22863Z
- BraA01t04427Z
- BraA09t41469Z
- BraA07t30068Z
- BraA04t17020Z
- BraA06t27030Z
- BraA01t03379Z
- BraA08t33400Z
- BraA05t20186Z
- BraA03t14465Z
- BraA04t15966Z
- BraA04t18687Z
- BraA08t34121Z
- BraA03t12656Z
- BraA04t17898Z
- BraA03t11194Z
- BraA05t22862Z
- BraA02t04675Z
- BraA07t31502Z
- BraA06t25142Z
- BraA04t15735Z
- BraA03t13521Z
- BraA08t34376Z
- BraA02t05103Z
- BraA07t28088Z
- BraA09t41620Z
- BraA10t42586Z
- BraA05t20577Z
- BraA02t05822Z
- BraA01t00658Z
- BraA10t43700Z
- BraA03t15098Z
- BraA07t28131Z
- BraA06t24186Z
- BraA07t29450Z
- BraA03t10583Z
- BraA04t17477Z
- BraA09t36791Z
- BraA06t24551Z
- BraA03t09514Z
- BraA07t30350Z
- BraA09t41030Z
- BraA10t45277Z
- BraA05t21484Z
- BraA01t01519Z
- BraA03t09862Z
- BraA10t43281Z
- BraA03t11982Z
- BraA03t11054Z
- BraA09t40562Z
- BraA06t24386Z
- BraA09t37267Z
- BraA01t01043Z
- BraA04t17963Z
- BraA07t31968Z
- BraA05t23205Z
- BraA03t10507Z
- BraA03t11003Z
- BraA01t00009Z
- BraA09t36120Z
- BraA09t40643Z
- BraA08t33837Z
- BraA04t18176Z

Protein modification > phosphorylation > TKL protein kinase superfamily > MLK protein kinase families (8):
- BraA01t00577Z
- BraA03t11523Z
- BraA04t17128Z
- BraA08t33785Z
- BraA08t33786Z
- BraA09t37074Z
- BraA09t37129Z
- BraA09t42247Z

Protein modification > phosphorylation > TKL protein kinase superfamily > protein kinase (PERK-related) (6):
BraA03t12989Z, BraA05t22379Z, BraA01t04028Z, BraA02t05963Z, BraA10t43503Z, BraA08t32144Z

Protein modification > phosphorylation > TKL protein kinase superfamily > receptor-like protein kinase (RLCK-II) (1):
BraA01t04331Z

Protein modification > phosphorylation > TKL protein kinase superfamily > receptor-like protein kinase (RLCK-IV) (3):
BraA10t43699Z, BraA09t36673Z, BraA03t13616Z

Protein modification > phosphorylation > TKL protein kinase superfamily > receptor-like protein kinase (RLCK-V) (16):
BraA01t00383Z BraA01t03752Z BraA02t05454Z BraA03t10216Z BraA05t19333Z BraA05t20399Z BraA05t22063Z BraA06t23828Z BraA07t30093Z BraA09t35734Z BraA09t35855Z BraA09t37511Z BraA09t40588Z BraA09t42250Z BraA10t42325Z BraA10t44171Z

Protein modification > phosphorylation > TKL protein kinase superfamily > receptor-like protein kinase (RLCK-VI) (23):
- BraA01t00338Z
- BraA02t05036Z
- BraA02t05474Z
- BraA02t09227Z
- BraA02t09323Z
- BraA03t10239Z
- BraA03t12575Z
- BraA04t16667Z
- BraA04t16763Z
- BraA05t23009Z
- BraA06t24859Z
- BraA06t26004Z
- BraA06t26163Z
- BraA07t27977Z
- BraA07t28223Z
- BraA07t30967Z
- BraA07t31803Z
- BraA08t32947Z
- BraA08t34822Z
- BraA09t36753Z
- BraA09t36854Z
- BraA10t43590Z
- BraA10t44757Z

Protein modification > phosphorylation > TKL protein kinase superfamily > RLCK-VII receptor-like protein kinase families (87):
- BraA01t00285Z
- BraA01t02740Z
- BraA01t02779Z
- BraA01t03167Z
- BraA01t03206Z
- BraA01t03525Z
- BraA01t04400Z
- BraA01t04653Z
- BraA02t04714Z
- BraA02t04731Z
- BraA02t04755Z
- BraA02t05149Z
- BraA02t05975Z
- BraA02t06854Z
- BraA02t07098Z
- BraA02t07679Z
- BraA02t08090Z
- BraA02t08334Z
- BraA02t08599Z
- BraA03t09452Z
- BraA03t09923Z
- BraA03t10014Z
- BraA03t10108Z
- BraA03t11451Z
- BraA03t11620Z
- BraA03t11836Z
- BraA03t11844Z
- BraA03t12483Z
- BraA03t12685Z
- BraA03t13332Z
- BraA03t15441Z
- BraA03t15442Z
- BraA04t16159Z
- BraA04t16583Z
- BraA04t16640Z
- BraA04t17612Z
- BraA04t17763Z
- BraA04t18440Z
- BraA04t18471Z
- BraA05t19645Z
- BraA05t19683Z
- BraA05t21715Z
- BraA05t22711Z
- BraA05t22840Z
- BraA05t23188Z
- BraA06t23287Z
- BraA06t23705Z
- BraA06t24219Z
- BraA06t24220Z
- BraA06t24771Z
- BraA06t27086Z
- BraA06t27232Z
- BraA06t27401Z
- BraA07t28182Z
- BraA07t28429Z
- BraA07t29645Z
- BraA07t30491Z
- BraA07t30492Z
- BraA07t30576Z
- BraA07t30654Z
- BraA07t31195Z
- BraA07t31427Z
- BraA07t31728Z
- BraA07t31729Z
- BraA08t33309Z
- BraA08t34135Z
- BraA08t34704Z
- BraA08t34865Z
- BraA08t35448Z
- BraA09t36010Z
- BraA09t36765Z
- BraA09t36944Z
- BraA09t37884Z
- BraA09t38448Z
- BraA09t39577Z
- BraA09t40291Z
- BraA09t41587Z
- BraA09t41953Z
- BraA09t41966Z
- BraA10t42876Z
- BraA10t43474Z
- BraA10t44160Z
- BraA10t44330Z
- BraA10t44442Z
- BraA10t44567Z
- BraA10t45298Z
- BraA10t45364Z

Protein modification > phosphorylation > TKL protein kinase superfamily > RLCK-VIII receptor-like protein kinase families (19):
BraA03t10992Z, BraA04t18715Z, BraA07t30107Z, BraA04t18653Z, BraA07t29587Z, BraA05t20409Z, BraA08t32528Z, BraA09t40602Z, BraA05t19260Z, BraA05t19354Z, BraA10t42793Z, BraA09t42021Z, BraA05t22064Z, BraA03t13168Z, BraA03t11567Z, BraA04t17872Z, BraA01t03756Z, BraA04t15949Z, BraA05t19078Z

Protein modification > phosphorylation > TKL protein kinase superfamily > RLCK-IX receptor-like protein kinase families (46):
- BraA09t36558Z
- BraA10t42988Z
- BraA03t10611Z
- BraA06t26161Z
- BraA10t42990Z
- BraA08t32965Z
- BraA02t09101Z
- BraA09t41449Z
- BraA07t27928Z
- BraA02t08476Z
- BraA09t41028Z
- BraA03t13843Z
- BraA03t15101Z
- BraA03t13609Z
- BraA07t31444Z
- BraA09t36388Z
- BraA06t24951Z
- BraA06t24499Z
- BraA05t19552Z
- BraA02t08886Z
- BraA04t18874Z
- BraA04t17479Z
- BraA02t06304Z
- BraA05t21755Z
- BraA06t25744Z
- BraA10t44642Z
- BraA06t24431Z
- BraA10t44038Z
- BraA10t42987Z
- BraA02t09102Z
- BraA07t31918Z
- BraA02t07247Z
- BraA08t35051Z
- BraA02t06866Z
- BraA06t27099Z
- BraA03t14648Z
- BraA04t16625Z
- BraA07t29357Z
- BraA09t35950Z
- BraA09t36389Z
- BraA08t35015Z
- BraA02t05111Z
- BraA03t10311Z
- BraA01t01596Z
- BraA10t43527Z
- BraA03t13841Z

Protein modification > phosphorylation > TKL protein kinase superfamily > protein kinase (LRR-IV) (4):
BraA04t18838Z, BraA05t19507Z, BraA01t01341Z, BraA10t43027Z

Protein modification > phosphorylation > TKL protein kinase superfamily > receptor-like protein kinase (RLCK-X) (5):
- BraA02t07325Z
- BraA10t44724Z
- BraA01t00595Z
- BraA04t17552Z
- BraA07t32009Z

Protein modification > phosphorylation > TKL protein kinase superfamily > receptor-like protein kinase (RLCK-XI) (4):
- BraA02t07307Z
- BraA03t10894Z
- BraA03t14668Z
- BraA04t18853Z

Protein modification > phosphorylation > TKL protein kinase superfamily > receptor-like protein kinase (RLCK-XII) (21):
BraA01t00318Z, BraA01t00948Z, BraA01t02619Z, BraA01t04310Z, BraA02t05819Z, BraA03t12378Z, BraA03t12782Z, BraA03t13752Z, BraA03t14182Z, BraA04t16271Z, BraA05t22752Z, BraA06t27454Z, BraA07t31051Z, BraA08t33597Z, BraA09t35725Z, BraA09t36763Z, BraA09t37022Z, BraA09t37188Z, BraA10t42307Z, BraA10t43709Z, BraA10t45388Z

Protein modification > phosphorylation > TKL protein kinase superfamily > receptor-like protein kinase (RLCK-XIII) (2):
BraA02t07662Z, BraA09t38847Z

Protein modification > phosphorylation > TKL protein kinase superfamily > receptor-like protein kinase (RLCK-XV) (4):
BraA01t03879Z BraA05t20790Z BraA06t23397Z BraA03t13106Z

Protein modification > phosphorylation > TKL protein kinase superfamily > protein kinase (LRR-V) (12):
BraA01t03977Z, BraA08t33540Z, BraA06t23316Z, BraA01t01289Z, BraA08t32193Z, BraA05t22448Z, BraA03t12227Z, BraA09t35915Z, BraA07t31920Z, BraA01t04080Z, BraA03t09654Z, BraA05t22319Z

Protein modification > phosphorylation > TKL protein kinase superfamily > LRR-VI protein kinase families (17):
- BraA01t01014Z
- BraA02t07966Z
- BraA03t09980Z
- BraA03t12517Z
- BraA04t16125Z
- BraA04t18518Z
- BraA05t23101Z
- BraA06t24222Z
- BraA06t27234Z
- BraA06t27493Z
- BraA07t29761Z
- BraA09t36474Z
- BraA09t37017Z
- BraA09t40355Z
- BraA10t43658Z
- BraA10t44491Z
- BraA10t44939Z

Protein modification > phosphorylation > TKL protein kinase superfamily > protein kinase (LRR-VII) (9):
- BraA01t00243Z
- BraA02t04672Z
- BraA03t10550Z
- BraA04t17459Z
- BraA06t24103Z
- BraA06t26990Z
- BraA06t27498Z
- BraA07t31653Z
- BraA09t40386Z

Protein modification > phosphorylation > TKL protein kinase superfamily > LRR-VIII protein kinase families (37):
BraA01t03947Z BraA02t06543Z BraA02t06704Z BraA02t07300Z BraA02t07811Z BraA02t08054Z BraA03t09387Z BraA03t09388Z BraA03t11959Z BraA03t11961Z BraA03t13047Z BraA03t13048Z BraA03t13049Z BraA05t20720Z BraA06t23330Z BraA06t23685Z BraA06t27061Z BraA07t28817Z BraA07t28821Z BraA07t28824Z BraA07t28825Z BraA07t28826Z BraA07t28830Z BraA07t28838Z BraA07t29679Z
BraA08t32063Z BraA08t32065Z BraA08t34444Z BraA08t34447Z BraA09t37277Z BraA09t37278Z BraA09t37636Z BraA09t39189Z BraA09t39190Z BraA09t40125Z BraA10t42805Z BraSC37t46131Z

Protein modification > phosphorylation > TKL protein kinase superfamily > protein kinase (LRR-IX) (10):
BraA03t15288Z BraA07t28652Z BraA03t15273Z BraA06t27277Z BraA01t03254Z BraA07t30943Z BraA07t29019Z BraA06t27288Z BraA03t15309Z BraA02t08254Z
